Organism: Cucumis sativus
Source: MapMan bin assignment (MapMan store resource 536)

IMP/GMP-specific phosphohydrolase (1):
csav3_2g028720

Ureidoglycolate amidohydrolase (1):
csav3_3g012550

NSH1-NSH2 nucleoside hydrolase heterodimer (2):
csav3_2g011370, csav3_6g040600

Xanthine dehydrogenase (1):
csav3_1g042760

Urate oxidase (1):
csav3_5g035210

S-allantoin synthase (1):
csav3_3g010120

Allantoinase (1):
csav3_1g012190

Allantoate amidohydrolase (1):
csav3_1g010130

Ureidoglycine aminohydrolase (1):
csav3_3g004750

MapMan bin: Nucleotide metabolism > purines > catabolism
Identifier: 6.1.5
Parent bin: Nucleotide metabolism > purines
Child terms with annotated genes: Nucleotide metabolism > purines > catabolism > IMP/GMP-specific phosphohydrolase (1); Nucleotide metabolism > purines > catabolism > ureidoglycolate amidohydrolase (1); Nucleotide metabolism > purines > catabolism > NSH1-NSH2 nucleoside hydrolase heterodimer (2); Nucleotide metabolism > purines > catabolism > xanthine dehydrogenase (XDH) (1); Nucleotide metabolism > purines > catabolism > urate oxidase (UOX) (1); Nucleotide metabolism > purines > catabolism > S-allantoin synthase (TTL) (1); Nucleotide metabolism > purines > catabolism > allantoinase (ALN) (1); Nucleotide metabolism > purines > catabolism > allantoate amidohydrolase (AAH) (1); Nucleotide metabolism > purines > catabolism > ureidoglycine aminohydrolase (1)
